# Solute transport > carrier-mediated transport > CPA superfamily > CPA-2 family > proton:potassium cation antiporter (KEA)

Organism: Spirodela polyrhiza
Source: MapMan bin assignment (MapMan store resource 545)

Genes assigned to this bin (4):
spipo21g0031300 spipo16g0005400 spipo2g0126600 spipo11g0052800

Identifier: 24.2.8.2.2
Parent bin: Solute transport > carrier-mediated transport > CPA superfamily > CPA-2 family
